Cell wall organisation > cellulose > cellulose synthase complex (CSC) > CSC trafficking > regulatory protein (PATROL1)
Capsicum annuum, MapMan bin assignment (PLAZA 5.0)

Identifier: 21.1.1.3.2
Parent bin: Cell wall organisation > cellulose > cellulose synthase complex (CSC) > CSC trafficking

Genes assigned to this bin (1):
- CAN.G134.13
